NAD phosphorylation and dephosphorylation

Organism: Pseudomonas fluorescens SBW25
Source: PFLU216595Cyc 22.5 (computationally predicted pathway/genome database)

Steps:
1. NADP+ [in] + NADH [in] + H+ [out] => NADPH [in] + NAD+ [in] + H+ [in] (EC 1.6.1.5; TRANS-RXN0-277)
   enzyme: NAD(P)(+) transhydrogenase, encoded by PFLU_RS00550
   follows step 2
2. NAD+ + ATP => H+ + NADP+ + ADP (EC 2.7.1.23; NAD-KIN-RXN)
   enzyme: NAD kinase, encoded by PFLU_RS13060
   follows step 3
3. NADP+ + H2O => NAD+ + phosphate (EC 3.1.3.2, 3.1.3.1; RXN-5822)
   enzyme: acid phosphatase, encoded by PFLU_RS03420, PFLU_RS19695
   enzyme: alkaline phosphatase, encoded by PFLU_RS04025, PFLU_RS11905
   enzyme: 5'-nucleotidase SurE, encoded by PFLU_RS06415

Genes (7): PFLU_RS00550, PFLU_RS13060, PFLU_RS03420, PFLU_RS04025, PFLU_RS19695, PFLU_RS11905, PFLU_RS06415

Identifier: NADPHOS-DEPHOS-PWY
Pathway class: NAD Metabolism
Evidence: computational
